L-tryptophan degradation via kynurenine pathway in Flavihumibacter solisilvae

Class: Amino-acid degradation. Proteins placed by automatic annotation (unreviewed entries).

Sub-pathway: L-kynurenine from L-tryptophan
Step 1 of 2: tryptophan 2,3-dioxygenase (EC 1.13.11.11). Genes: kynA (OI18_10650, A0A0C1IVS9)
  L-tryptophan + O2 = N-formyl-L-kynurenine [RHEA:24536]
